Phosphatidylcholine biosynthesis in Smittium megazygosporum

Class: Phospholipid metabolism. Proteins placed by automatic annotation (unreviewed entries).

Member: phosphatidylethanolamine N-methyltransferase (EC 2.1.1.17). Genes: BB560_000545 (A0A2T9ZK22)
  a 1,2-diacyl-sn-glycero-3-phosphoethanolamine + S-adenosyl-L-methionine = a 1,2-diacyl-sn-glycero-3-phospho-N-methylethanolamine + S-adenosyl-L-homocysteine + H(+) [RHEA:11164]
Other members. Genes: BB560_004072 (A0A2T9ZA90)
